5-phospho-alpha-D-ribose 1-diphosphate biosynthesis in Posidoniimonas corsicana

Class: Metabolic intermediate biosynthesis. Proteins placed by automatic annotation (unreviewed entries).

Sub-pathway: 5-phospho-alpha-D-ribose 1-diphosphate from D-ribose 5-phosphate (route I)
Step 1 of 1: ribose-phosphate diphosphokinase (EC 2.7.6.1). Genes: prs (KOR34_30460, A0A5C5VHI6)
  D-ribose 5-phosphate + ATP = 5-phospho-alpha-D-ribose 1-diphosphate + AMP + H(+) [RHEA:15609]
